Organism: Homo sapiens

Components:
- SAG (S-arrestin, UniProt P10523)
- ARRB2 (Beta-arrestin-2, UniProt P32121)
- ARRB1 (Beta-arrestin-1, UniProt P49407)
- BRPF1 (Peregrin, UniProt P55201)

hu.MAP: huMAP3_11969.1
Evidence: machine learning method evidence used in automatic assertion (ECO:0008004)

Complex: Predicted complex ARRB1-ARRB2-BRPF1-SAG
Complex Portal accession: CPX-20015